Organism: Anoxybacillus mongoliensis. Proteins placed by automatic annotation (unreviewed entries).

Sub-pathway: CoA from (R)-pantothenate
Step 1 of 5: pantothenate kinase (EC 2.7.1.33). Genes: coaX (HNR43_002595, A0A7W8JGF5)
  (R)-pantothenate + ATP = (R)-4'-phosphopantothenate + ADP + H(+) [RHEA:16373]
Step 3 of 5: phosphopantothenoylcysteine decarboxylase (EC 4.1.1.36); phosphopantothenate--cysteine ligase (CTP) (EC 6.3.2.5). Genes: coaBC (HNR43_000897, A0A7W8JDW7)
  N-[(R)-4-phosphopantothenoyl]-L-cysteine + H(+) = (R)-4'-phosphopantetheine + CO2 [RHEA:16793]
  (R)-4'-phosphopantothenate + L-cysteine + CTP = N-[(R)-4-phosphopantothenoyl]-L-cysteine + CMP + diphosphate + H(+) [RHEA:19397]
Step 4 of 5: pantetheine-phosphate adenylyltransferase (EC 2.7.7.3). Genes: coaD (HNR43_000954, A0A7W8JDF8)
  (R)-4'-phosphopantetheine + ATP + H(+) = 3'-dephospho-CoA + diphosphate [RHEA:19801]
Step 5 of 5: dephospho-CoA kinase (EC 2.7.1.24). Genes: coaE (HNR43_001158, A0A7W8N662)
  3'-dephospho-CoA + ATP = ADP + CoA + H(+) [RHEA:18245]

Pathway: coenzyme A biosynthesis (cofactor biosynthesis) in Anoxybacillus mongoliensis.
